One subsystem of 617123.56 (emmamglass/ProbioticsAndWomensHealth), a genome-scale metabolic model of Lachnoanaerobaculum umeaense: 4 reactions and 5 genes.
The model file names no subsystems; reactions are grouped by the subsystem or pathway that their identifiers have in BiGG, VMH, KEGG or MetaCyc, so a group may be only a fragment of its pathway.
Gene identifiers with a prefix, such as sbu:SpiBuddy_2716, appear to be sequence matches in KEGG and can belong to other species.

1. cis-3-Chloro-2-propene-1-ol:NAD+ oxidoreductase, EC 1.1.1.1
   cis-3-Chloro-2-propene-1-ol + NAD <-> cis-3-Chloroallyl aldehyde + NADH + H+  (cytosol)
   Genes: sbu:SpiBuddy_2716 or lua:D4A81_10750

2. rxn06890, EC 1.2.1.3
   H2O + cis-3-Chloroallyl aldehyde -> cis-3-Chloroacrylic acid + 3 H+  (cytosol)
   Genes: lua:D4A81_01870 or lua:D4A81_05130

3. Chloroacetaldehyde:NAD+ oxidoreductase, EC 1.2.1.-, 1.2.1.3
   2-Chloroethanal + H2O + NAD <-> Chloroacetic acid + NADH + 2 H+  (cytosol)
   Genes: lua:D4A81_01870 or lua:D4A81_05130

4. Reduced Ferredoxin:Acetylene Oxidoreductase (Atp-Hydrolysing), EC 1.18.6.1
   Ethyne + H2O + ATP + H+ + Reducedferredoxin <-> Ethylene + ADP + Phosphate + Oxidizedferredoxin  (cytosol)
   Genes: geo:Geob_2455

Subsystem: Chloroalkane and chloroalkene degradation